One subsystem of EMBL GEMs Nocardiopsis flavescens CGMCC 4 5723, a genome-scale metabolic model of Nocardiopsis flavescens CGMCC 4 5723: 4 reactions and 4 genes.
The model file names no subsystems; reactions are grouped by the subsystem or pathway that their identifiers have in BiGG, VMH, KEGG or MetaCyc, so a group may be only a fragment of its pathway.

reaction | equation | compartment | EC | gene rule | PMID
N-Acetylneuraminate pyruvate-lyase | N-Acetyl-D-mannosamine + H2O + Phosphoenolpyruvate => N-Acetylneuraminate + Phosphate | cytosol | 2.5.1.56 | - | -
Murein D,D-carboxypeptidase (murein5p3p) (periplasm) | H2O + Two linked disacharide pentapeptide and tripeptide murein units (uncrosslinked, middle of chain) => D-Alanine + Two linked disacharide tetrapeptide and tripeptide murein units (uncrosslinked, middle of chain) | periplasm | 3.4.16.4 | WP_073380243.1 | -
Murein polymerizing transglycosylase | 2 Undecaprenyl-diphospho-N-acetylmuramoyl-(N-acetylglucosamine)-L-ala-D-glu-meso-2,6-diaminopimeloyl-D-ala-D-ala [cytosol] => 2 H+ [cytosol] + 2 Undecaprenyl diphosphate [cytosol] + Two linked disacharide pentapeptide murein units (uncrosslinked, middle of chain) [periplasm] | several | - | WP_073376312.1 or WP_073381816.1 | -
Murein crosslinking transpeptidase 1B:(A2pm->A2pm) (periplasm) | Two linked disacharide pentapeptide murein units (uncrosslinked, middle of chain) => D-Alanyl-D-alanine + Two disacharide linked murein units, pentapeptide corsslinked tripeptide (A2pm->A2pm) (middle of chain) | periplasm | - | WP_073380518.1 | -

Subsystem: Murein Biosynthesis